L-cysteine biosynthesis in Virgibacillus salinus

Class: Amino-acid biosynthesis. Proteins placed by automatic annotation (unreviewed entries).

Sub-pathway: L-cysteine from L-serine
Step 1 of 2: serine O-acetyltransferase (EC 2.3.1.30). Genes: SAMN05216231_3832 (A0A1H1GRW5)
  L-serine + acetyl-CoA = O-acetyl-L-serine + CoA [RHEA:24560]
Step 2 of 2: cysteine synthase (EC 2.5.1.47). Genes: SAMN05216231_0007 (A0A1H0XMK0), SAMN05216231_2001 (A0A1H1C084)
  O-acetyl-L-serine + hydrogen sulfide = L-cysteine + acetate [RHEA:14829]
